Butanoate metabolism in Sulfitobacter noctilucicola NB 77
Subsystem of EMBL GEMs Sulfitobacter noctilucicola NB 77, a genome-scale metabolic model of Sulfitobacter noctilucicola NB 77. It holds 3 reactions and 1 gene.
The model file names no subsystems; reactions are grouped by the subsystem or pathway that their identifiers have in BiGG, VMH, KEGG or MetaCyc, so a group may be only a fragment of its pathway.

- NAD+ + R Acetoin → H+ + NADH + Diacetyl in the cytosol. Acetoin dehydrogenase (EC 1.1.1.303), encoded by WP_025055928.1.
- NADP+ + R Acetoin → H+ + NADPH + Diacetyl in the cytosol. Acetoin dehydrogenase, encoded by WP_025055928.1.
- CO2 + H2O ⇌ H+ + Bicarbonate in the cytosol. HCO3 equilibration reaction (EC 4.2.1.1), spontaneous (no gene).